MapMan bin: amino acid metabolism > synthesis > aromatic aa > phenylalanine
Species: Chlamydomonas reinhardtii
Database: MapMan bin assignment (MapMan 3, JGI v5.5)
Identifier: 13.1.6.3
Parent bin: amino acid metabolism > synthesis > aromatic aa
Child terms with annotated genes: amino acid metabolism > synthesis > aromatic aa > phenylalanine > arogenate dehydratase / prephenate dehydratase (1)

amino acid metabolism > synthesis > aromatic aa > phenylalanine > arogenate dehydratase / prephenate dehydratase (1):
CHLRE_06g261800v5
